TRNA-queuosine biosynthesis in Confluentibacter flavum

Class: tRNA modification. Proteins placed by automatic annotation (unreviewed entries).

Member: tRNA-guanosine(34) preQ1 transglycosylase (EC 2.4.2.29). Genes: tgt (CSW08_09500, A0A2N3HJG1)
  7-aminomethyl-7-carbaguanine + guanosine(34) in tRNA = 7-aminomethyl-7-carbaguanosine(34) in tRNA + guanine [RHEA:24104]
Member: S-adenosylmethionine:tRNA ribosyltransferase-isomerase (EC 2.4.99.17). Genes: queA (CSW08_02805, A0A2N3HNQ5)
  7-aminomethyl-7-carbaguanosine(34) in tRNA + S-adenosyl-L-methionine = epoxyqueuosine(34) in tRNA + adenine + L-methionine + 2 H(+) [RHEA:32155]
Member: epoxyqueuosine reductase (EC 1.17.99.6). Genes: queG (CSW08_13195, A0A2N3HHG1)
  epoxyqueuosine(34) in tRNA + AH2 = queuosine(34) in tRNA + A + H2O [RHEA:32159]
